Organism: Shimia isoporae. Proteins placed by automatic annotation (unreviewed entries).

Sub-pathway: L-tryptophan from chorismate
Step 1 of 5: anthranilate synthase (EC 4.1.3.27). Genes: trpE (BXY66_1702, A0A4R1NMI4)
  chorismate + L-glutamine = anthranilate + pyruvate + L-glutamate + H(+) [RHEA:21732]
Step 2 of 5: anthranilate phosphoribosyltransferase (EC 2.4.2.18). Genes: trpD (BXY66_1709, A0A4R1NSA3)
  N-(5-phospho-beta-D-ribosyl)anthranilate + diphosphate = 5-phospho-alpha-D-ribose 1-diphosphate + anthranilate [RHEA:11768]
Step 3 of 5: phosphoribosylanthranilate isomerase (EC 5.3.1.24). Genes: trpF (BXY66_0790, A0A4R1NUM8)
  N-(5-phospho-beta-D-ribosyl)anthranilate = 1-(2-carboxyphenylamino)-1-deoxy-D-ribulose 5-phosphate [RHEA:21540]
Step 4 of 5: indole-3-glycerol-phosphate synthase (EC 4.1.1.48). Genes: trpC (BXY66_1711, A0A4R1NN91)
  1-(2-carboxyphenylamino)-1-deoxy-D-ribulose 5-phosphate + H(+) = (1S,2R)-1-C-(indol-3-yl)glycerol 3-phosphate + CO2 + H2O [RHEA:23476]
Step 5 of 5: tryptophan synthase (EC 4.2.1.20). Genes: trpA (BXY66_0805, A0A4R1NKD4), trpB (BXY66_0793, A0A4R1NKY2)
  (1S,2R)-1-C-(indol-3-yl)glycerol 3-phosphate + L-serine = D-glyceraldehyde 3-phosphate + L-tryptophan + H2O [RHEA:10532]

Pathway: L-tryptophan biosynthesis (amino-acid biosynthesis) in Shimia isoporae.
